Organism: Pandion haliaetus. Proteins placed by automatic annotation (unreviewed entries).

Member: purine-nucleoside phosphorylase (EC 2.4.2.1). Genes: Pnp (PANHAL_R00481, A0A7L2WKC0)
  inosine + phosphate = alpha-D-ribose 1-phosphate + hypoxanthine [RHEA:27646]
  guanosine + phosphate = alpha-D-ribose 1-phosphate + guanine [RHEA:13233]
  2'-deoxyguanosine + phosphate = 2-deoxy-alpha-D-ribose 1-phosphate + guanine [RHEA:27738]
  2'-deoxyinosine + phosphate = 2-deoxy-alpha-D-ribose 1-phosphate + hypoxanthine [RHEA:27750]

Pathway: purine nucleoside salvage (purine metabolism) in Pandion haliaetus.
